Organism: Halopseudomonas phragmitis. Proteins placed by automatic annotation (unreviewed entries).

Sub-pathway: UDP-alpha-D-glucuronate from UDP-alpha-D-glucose
Step 1 of 1: UDP-glucose 6-dehydrogenase (EC 1.1.1.22). Genes: BVH74_11260 (A0A1V0B5V6), BVH74_13905 (A0A1V0B762)
  UDP-alpha-D-glucose + 2 NAD(+) + H2O = UDP-alpha-D-glucuronate + 2 NADH + 3 H(+) [RHEA:23596]

Pathway: UDP-alpha-D-glucuronate biosynthesis (nucleotide-sugar biosynthesis) in Halopseudomonas phragmitis.
